# Secondary metabolism > terpenoids > terpene biosynthesis > isopentenyl phosphate kinase

Organism: Solanum lycopersicum
Source: MapMan bin assignment (PLAZA 5.0)

Genes assigned to this bin (1):
- LOC101250107 (isopentenyl phosphate kinase)

Identifier: 9.1.4.1
Parent bin: Secondary metabolism > terpenoids > terpene biosynthesis
